EMBL GEMs Thauera humireducens SgZ 1: Purine and Pyrimidine Biosynthesis
Organism: Thauera humireducens SgZ 1
24 reactions and 23 genes.
The model file names no subsystems; reactions are grouped by the subsystem or pathway that their identifiers have in BiGG, VMH, KEGG or MetaCyc, so a group may be only a fragment of its pathway.

- L-Aspartate + GTP + IMP => N6-(1,2-Dicarboxyethyl)-AMP + GDP + 2 H+ + Phosphate in the cytosol. Adenylosuccinate synthase (EC 6.3.4.4), encoded by WP_048708448.1.
- N6-(1,2-Dicarboxyethyl)-AMP <=> AMP + Fumarate in the cytosol. Adenylsuccinate lyase (EC 4.3.2.2), encoded by WP_048708396.1.
- (S)-2-[5-Amino-1-(5-phospho-D-ribosyl)imidazole-4-carboxamido]succinate <=> 5-Amino-1-(5-Phospho-D-ribosyl)imidazole-4-carboxamide + Fumarate in the cytosol. Adenylosuccinate lyase (EC 4.3.2.2), encoded by WP_048708396.1.
- 10-Formyltetrahydrofolate + 5-Amino-1-(5-Phospho-D-ribosyl)imidazole-4-carboxamide <=> 5-Formamido-1-(5-phospho-D-ribosyl)imidazole-4-carboxamide + 5,6,7,8-Tetrahydrofolate in the cytosol. Phosphoribosylaminoimidazolecarboxamide formyltransferase (EC 2.1.2.3), encoded by WP_048705805.1.
- H2O + IMP <=> 5-Formamido-1-(5-phospho-D-ribosyl)imidazole-4-carboxamide in the cytosol. IMP cyclohydrolase (EC 3.5.4.10), encoded by WP_048705805.1.
- 10-Formyltetrahydrofolate + N1-(5-Phospho-D-ribosyl)glycinamide <=> N2-Formyl-N1-(5-phospho-D-ribosyl)glycinamide + H+ + 5,6,7,8-Tetrahydrofolate in the cytosol. Phosphoribosylglycinamide formyltransferase (EC 2.1.2.2), encoded by WP_048705433.1.
- ATP + N2-Formyl-N1-(5-phospho-D-ribosyl)glycinamide + L-Glutamine + H2O => ADP + 2-(Formamido)-N1-(5-phospho-D-ribosyl)acetamidine + L-Glutamate + H+ + Phosphate in the cytosol. Phosphoribosylformylglycinamidine synthase (EC 6.3.5.3), encoded by WP_048702681.1.
- ATP + 2-(Formamido)-N1-(5-phospho-D-ribosyl)acetamidine => ADP + 5-amino-1-(5-phospho-D-ribosyl)imidazole + 2 H+ + Phosphate in the cytosol. Phosphoribosylaminoimidazole synthase (EC 6.3.3.1), encoded by WP_048705461.1.
- 5-amino-1-(5-phospho-D-ribosyl)imidazole + ATP + Bicarbonate => 5-phosphoribosyl-5-carboxyaminoimidazole + ADP + H+ + Phosphate in the cytosol. Phosphoribosylaminoimidazole carboxylase (EC 6.3.4.18), encoded by WP_048708798.1.
- 5-amino-1-(5-phospho-D-ribosyl)imidazole-4-carboxylate <=> 5-phosphoribosyl-5-carboxyaminoimidazole in the cytosol. Phosphoribosylaminoimidazole carboxylase (mutase rxn) (EC 5.4.99.18), encoded by WP_004292454.1.
- L-Aspartate + Carbamoyl phosphate => N-Carbamoyl-L-aspartate + H+ + Phosphate in the cytosol. Aspartate carbamoyltransferase (EC 2.1.3.2), encoded by WP_004292185.1.
- (S)-Dihydroorotate + H2O <=> N-Carbamoyl-L-aspartate + H+ in the cytosol. Dihydroorotase (EC 3.5.2.3), encoded by WP_048706605.1 or WP_048708367.1.
- ATP + L-Glutamine + H2O + UTP => ADP + CTP + L-Glutamate + 2 H+ + Phosphate in the cytosol. CTP synthase (glutamine) (EC 6.3.4.2), encoded by WP_004260686.1.
- (S)-Dihydroorotate + Ubiquinone-8 => Orotate + Ubiquinol-8 in the cytosol. Dihydoorotic acid dehydrogenase (quinone8), encoded by WP_004255824.1.
- Orotidine 5'-phosphate + Diphosphate <=> Orotate + 5-Phospho-alpha-D-ribose 1-diphosphate in the cytosol. Orotate phosphoribosyltransferase (EC 2.4.2.10), encoded by WP_048707762.1.
- L-Glutamine + H2O + 5-Phospho-alpha-D-ribose 1-diphosphate => L-Glutamate + Diphosphate + 5-Phospho-beta-D-ribosylamine in the cytosol. Glutamine phosphoribosyldiphosphate amidotransferase (EC 2.4.2.14), encoded by WP_004259475.1.
- ATP + Glycine + 5-Phospho-beta-D-ribosylamine <=> ADP + N1-(5-Phospho-D-ribosyl)glycinamide + H+ + Phosphate in the cytosol. Phosphoribosylglycinamide synthase (EC 6.3.4.13), encoded by WP_048705807.1.
- ATP + Formate + N1-(5-Phospho-D-ribosyl)glycinamide => ADP + N2-Formyl-N1-(5-phospho-D-ribosyl)glycinamide + H+ + Phosphate in the cytosol. GAR transformylase-T (EC 2.1.2.-), encoded by WP_048702788.1.
- (S)-Dihydroorotate + Menaquinone 8 => Menaquinol 8 + Orotate in the cytosol. Dihydroorotic acid (menaquinone-8), encoded by WP_004255824.1.
- (S)-Dihydroorotate + O2 => Hydrogen peroxide + Orotate in the cytosol. Dihydoorotic acid dehydrogenase  irreversible (EC 1.3.99.11), encoded by WP_004255824.1.
- H2O + IMP + NAD+ => H+ + NADH + Xanthosine 5'-phosphate in the cytosol. IMP dehydrogenase (EC 1.1.1.205), encoded by WP_004251019.1 or WP_004259396.1 or WP_048709416.1.
- ATP + L-Glutamine + H2O + Xanthosine 5'-phosphate => AMP + L-Glutamate + GMP + 2 H+ + Diphosphate in the cytosol. GMP synthase (EC 6.3.5.2), encoded by WP_004251788.1.
- H+ + Orotidine 5'-phosphate => CO2 + UMP in the cytosol. Orotidine-5'-phosphate decarboxylase (EC 4.1.1.23), encoded by WP_048708074.1.
- 5-amino-1-(5-phospho-D-ribosyl)imidazole-4-carboxylate + L-Aspartate + ATP => (S)-2-[5-Amino-1-(5-phospho-D-ribosyl)imidazole-4-carboxamido]succinate + ADP + H+ + Phosphate in the cytosol. Phosphoribosylaminoimidazolesuccinocarboxamide synthase (EC 6.3.2.6), encoded by WP_048705760.1.